A KEGG organism pathway
Organism: Clostridium cf. saccharolyticum K10 (Prokaryotes > Bacteria > Clostridia > Lacrimispora)
Genes are placed on KEGG's reference pathway by orthology. The organism may not use every step.

Reactions:
  L-Leucine <=> 4-Methyl-2-oxopentanoate. L-Leucine + 2-Oxoglutarate <=> 4-Methyl-2-oxopentanoate + L-Glutamate (R01090, EC 2.6.1.42). Catalysed by branched-chain amino acid aminotransferase: CLS_28610.
  (S)-2-Methylbutanoyl-CoA => 2-Methylbut-2-enoyl-CoA. (S)-2-Methylbutanoyl-CoA + Acceptor <=> 2-Methylbut-2-enoyl-CoA + Reduced acceptor (R03172, EC 1.3.8.1). Catalysed by butyryl-CoA dehydrogenase: CLS_36820.
  2-Methylpropanoyl-CoA => 2-Methylprop-2-enoyl-CoA. 2-Methylpropanoyl-CoA + Acceptor <=> 2-Methylprop-2-enoyl-CoA + Reduced acceptor (R02661, EC 1.3.8.1). Catalysed by butyryl-CoA dehydrogenase: CLS_36820.
  L-Valine <=> 3-Methyl-2-oxobutanoic acid. L-Valine + 2-Oxoglutarate <=> 3-Methyl-2-oxobutanoic acid + L-Glutamate (R01214, EC 2.6.1.42). Catalysed by branched-chain amino acid aminotransferase: CLS_28610.
  L-Isoleucine <=> (S)-3-Methyl-2-oxopentanoic acid. L-Isoleucine + 2-Oxoglutarate <=> (S)-3-Methyl-2-oxopentanoic acid + L-Glutamate (R02199, EC 2.6.1.42). Catalysed by branched-chain amino acid aminotransferase: CLS_28610.

Name of this pathway: Valine, leucine and isoleucine degradation - Clostridium cf. saccharolyticum K10
KEGG pathway cso00280
Class: Metabolism > Amino acid metabolism
